# Peroxisome - Heterocephalus glaber (naked mole-rat)
KEGG pathway hgl04146
Organism: Heterocephalus glaber (naked mole-rat) (Eukaryotes > Animals > Mammals > Rodents)
The steps and any description are KEGG's general ones. This genome's genes are matched to them by orthology.
Class: Cellular Processes > Transport and catabolism

## Interactions and regulation (reference wiring, genes placed by orthology)
- Pex1 is linked to Pex6 (relation type not given).
- Pex6 is linked to Pex26 (relation type not given).
- Pex7 is linked to Pex5/Pex5l (relation type not given).
- Pex5/Pex5l is linked to Pex14 (relation type not given).
- Pex13 is linked to Pex14 (relation type not given).

## Genes
- Idh1 (101705662): isocitrate dehydrogenase (NADP(+)) 1, cytosolic [K00031; EC 1.1.1.42]
- Idh2 (101708667): isocitrate dehydrogenase (NADP(+)) 2, mitochondrial [K00031; EC 1.1.1.42]
- Xdh (101708017): xanthine dehydrogenase [K00106; EC 1.17.1.4, 1.17.3.2]
- Acox1 (101705097): acyl-CoA oxidase 1 [K00232; EC 1.3.3.6]
- Acox3 (101719939): acyl-CoA oxidase 3, pristanoyl [K00232; EC 1.3.3.6]
- Ddo (101707243): D-aspartate oxidase [K00272; EC 1.4.3.1]
- Dao (101715888): D-amino acid oxidase [K00273; EC 1.4.3.3]
- Pipox (101724480): pipecolic acid and sarcosine oxidase [K00306; EC 1.5.3.1, 1.5.3.7]
- Paox (101697041): polyamine oxidase [K00308; EC 1.5.3.13]
- Phyh (101717354): phytanoyl-CoA 2-hydroxylase [K00477; EC 1.14.11.18]
- 106007539: phytanoyl-CoA dioxygenase, peroxisomal-like [K00477; EC 1.14.11.18]
- Crat (101706994): carnitine O-acetyltransferase [K00624; EC 2.3.1.7]
- Gnpat (101712069): glyceronephosphate O-acyltransferase [K00649; EC 2.3.1.42]
- Baat (101716142): bile acid-CoA:amino acid N-acyltransferase [K00659; EC 2.3.1.65, 3.1.2.27, 3.1.2.2]
- 101717293: bile acid-CoA:amino acid N-acyltransferase [K00659; EC 2.3.1.65, 3.1.2.27, 3.1.2.2]
- Agps (101699622): alkylglycerone phosphate synthase [K00803; EC 2.5.1.26]
- Agxt (101709143): alanine-glyoxylate aminotransferase [K00830; EC 2.6.1.44, 2.6.1.45, 2.6.1.51]
- Mvk (101707794): mevalonate kinase [K00869; EC 2.7.1.36]
- Mlycd (101716006): malonyl-CoA decarboxylase [K01578; EC 4.1.1.9]
- Hmgcl (101716848): 3-hydroxymethyl-3-methylglutaryl-CoA lyase [K01640; EC 4.1.3.4]
- Hmgcll1 (101723463): 3-hydroxymethyl-3-methylglutaryl-CoA lyase like 1 [K01640; EC 4.1.3.4]
- Amacr (101718677): alpha-methylacyl-CoA racemase [K01796; EC 5.1.99.4]
- Acsl3 (101701097): acyl-CoA synthetase long-chain family member 3 [K01897; EC 6.2.1.3]
- Acsl1 (101704574): acyl-CoA synthetase long-chain family member 1 [K01897; EC 6.2.1.3]
- Acsl4 (101717258): acyl-CoA synthetase long-chain family member 4 [K01897; EC 6.2.1.3]
- Acsl5 (101720490): acyl-CoA synthetase long-chain family member 5 [K01897; EC 6.2.1.3]
- Acsl6 (101725324): acyl-CoA synthetase long-chain family member 6 [K01897; EC 6.2.1.3]
- Nudt13 (101703950): nudix hydrolase 13 [K03426; EC 3.6.1.22]
- Nudt12 (101723075): nudix hydrolase 12 [K03426; EC 3.6.1.22]
- Cat (101707368): catalase [K03781; EC 1.11.1.6]
- Sod2 (101714164): superoxide dismutase 2 [K04564; EC 1.15.1.1]
- Sod1 (101713304): superoxide dismutase 1 [K04565; EC 1.15.1.1]
- Abcd1 (101720585): ATP binding cassette subfamily D member 1 [K05675; EC 7.6.2.4]
- Abcd2 (101706287): ATP binding cassette subfamily D member 2 [K05676; EC 7.6.2.4]
- Abcd3 (101702609): ATP binding cassette subfamily D member 3 [K05677; EC 7.6.2.4]
- Abcd4 (101701894): ATP binding cassette subfamily D member 4 [K05678; EC 7.6.2.8]
- Crot (101716437): carnitine O-octanoyltransferase [K05940; EC 2.3.1.137]
- Pex2 (101716910): peroxisomal biogenesis factor 2 [K06664; EC 2.3.2.27, 2.3.2.36]
- Acaa1 (101713505): acetyl-CoA acyltransferase 1 [K07513; EC 2.3.1.16]
- 101714191: 3-ketoacyl-CoA thiolase B, peroxisomal [K07513; EC 2.3.1.16]
- Ehhadh (101699730): enoyl-CoA hydratase and 3-hydroxyacyl CoA dehydrogenase [K07514; EC 4.2.1.17, 1.1.1.35, 5.3.3.8]
- Pecr (101720749): peroxisomal trans-2-enoyl-CoA reductase [K07753; EC 1.3.1.38]
- Ephx2 (101715352): epoxide hydrolase 2 [K08726; EC 3.3.2.10, 3.1.3.76]
- Slc27a2 (101712294): solute carrier family 27 member 2 [K08746; EC 6.2.1.-, 6.2.1.3]
- Scp2 (101705283): sterol carrier protein 2 [K08764; EC 2.3.1.176]
- Acox2 (101716015): acyl-CoA oxidase 2 [K10214; EC 1.17.99.3]
- Dhrs4 (101708169): dehydrogenase/reductase SDR family member 4 [K11147; EC 1.1.-.-]
- Prdx5 (101723253): peroxiredoxin 5 [K11187; EC 1.11.1.24]
- Hao2 (101705559): hydroxyacid oxidase 2 [K11517; EC 1.1.3.15]
- Hao1 (101724381): hydroxyacid oxidase 1 [K11517; EC 1.1.3.15]
- Acot8 (101723404): troponin C, skeletal muscle [K11992; EC 3.1.2.27]
- Hacl1 (101706829): 2-hydroxyacyl-CoA lyase 1 [K12261; EC 4.1.2.63]
- Hsd17b4 (101713520): hydroxysteroid 17-beta dehydrogenase 4 [K12405; EC 1.1.1.-, 4.2.1.107, 4.2.1.119]
- Ech1 (101712915): enoyl-CoA hydratase 1 [K12663; EC 5.3.3.21]
- Decr2 (101720323): 2,4-dienoyl-CoA reductase 2 [K13237; EC 1.3.1.124]
- Eci2 (101722180): enoyl-CoA delta isomerase 2 [K13239; EC 5.3.3.8]
- Nos2 (101699617): nitric oxide synthase 2 [K13241; EC 1.14.13.39]
- Pmvk (101720089): phosphomevalonate kinase [K13273; EC 2.7.4.2]
- Prdx1 (101709755): peroxiredoxin 1 [K13279; EC 1.11.1.24]
- Gstk1 (101713648): glutathione S-transferase kappa 1 [K13299; EC 2.5.1.18]
- Pex16 (101703850): peroxin-16 [K13335]
- Pex3 (101724411): peroxisomal biogenesis factor 3 [K13336]
- Pex19 (101718390): peroxin-19 [K13337]
- Pex1 (101721912): peroxisomal biogenesis factor 1 [K13338; EC 3.6.4.-]
- Pex6 (101697832): peroxisomal biogenesis factor 6 [K13339; EC 3.6.4.-]
- Pex26 (101709561): peroxin-26 [K13340]
- Pex7 (101710222): peroxin-7 [K13341]
- Pex5 (101700051): peroxisomal biogenesis factor 5 [K13342]
- Pex5l (101718357): peroxisomal biogenesis factor 5 like [K13342]
- Pex14 (101699427): peroxisomal biogenesis factor 14 [K13343]
- Pex13 (101700640): peroxin-13 [K13344]
- Pex12 (101708547): peroxisomal biogenesis factor 12 [K13345]
- Pex10 (101726610): peroxisomal biogenesis factor 10 [K13346; EC 2.3.2.27]
- Pxmp2 (101703929): peroxisomal membrane protein 2 [K13347]
- Mpv17 (101712670): protein Mpv17 [K13348]
- Mpv17l2 (101720099): protein Mpv17 [K13348]
- Mpv17l (101696355): Mpv17-like protein [K13349]
- Pxmp4 (101716948): peroxisomal membrane protein 4 [K13350]
- Pex11a (101703616): peroxin-11A [K13351]
- Pex11b (101703622): peroxin-11B [K13352]
- Pex11g (101723334): peroxin-11C [K13353]
- Slc25a17 (101713920): solute carrier family 25 (peroxisomal adenine nucleotide transporter), member 17 [K13354]
- Nudt19 (101719308): nudix hydrolase 19 [K13355; EC 3.6.1.77]
- Far2 (101701162): fatty acyl-CoA reductase 2 [K13356; EC 1.2.1.84]
- Far1 (101721496): fatty acyl-CoA reductase 1 [K13356; EC 1.2.1.84]
- Nudt7 (101700009): nudix hydrolase 7 [K17879; EC 3.6.1.77]
